Organism: Acidisarcina polymorpha SBC82, genome GCF_003330725.1 (Acidobacteriota); 2 of 17 orthologous groups of one pathway present.

- Ycf3, Photosystem I assembly protein Ycf3, contains TPR repeats (COG5713): ACPOL_RS23840 (WP_114209269.1, 723 aa), ACPOL_RS25350 (WP_161557565.1, 124 aa), ACPOL_RS30565 (WP_114211165.1, 406 aa)
- Ycf37, Photosystem I assembly protein Ycf37, contains TPR repeats (COG5714): ACPOL_RS04140 (WP_114205943.1, 734 aa), ACPOL_RS14650 (WP_236657478.1, 1106 aa)
Not found in this genome: PsaA (COG5701), PsaB (COG5702), PsaC (COG5703), PsaD (COG5704), PsaE (COG5705), PsaF (COG5706), PsaI (COG5707), PsaJ (COG5708), PsaK (COG5709), PsaL (COG5710), PsaM (COG5711), Ycf4 (COG5712), Ycf33 (COG5715), LHCA5 (COG5743), PsaX (COG5745)

Pathway or system: Photosystem I.
